L-cysteine biosynthesis in Halomonas heilongjiangensis

Class: Amino-acid biosynthesis. Proteins placed by automatic annotation (unreviewed entries).

Sub-pathway: L-cysteine from L-serine
Step 2 of 2: cysteine synthase (EC 2.5.1.47). Genes: C1H66_02340 (A0A2N7TTE5)
  O-acetyl-L-serine + hydrogen sulfide = L-cysteine + acetate [RHEA:14829]
